EMBL GEMs Pseudarcicella hirudinis E92 LMG 26720 CCM 7988: Anaplerotic Reactions
Organism: Pseudarcicella hirudinis E92 LMG 26720 CCM 7988
5 reactions and 6 genes.
The model file names no subsystems; reactions are grouped by the subsystem or pathway that their identifiers have in BiGG, VMH, KEGG or MetaCyc, so a group may be only a fragment of its pathway.

1. Isocitrate lyase (ICL), EC 4.1.3.1
   Isocitrate -> Glyoxylate + Succinate  (cytosol)
   Genes: WP_092019186.1

2. Malic enzyme (NADP) (ME2), EC 1.1.1.40
   L-Malate + NADP+ -> CO2 + NADPH + Pyruvate  (cytosol)
   Genes: WP_092015908.1

3. Inorganic diphosphatase (PPA), EC 3.6.1.1
   H2O + Diphosphate -> H+ + 2 Phosphate  (cytosol)
   Genes: WP_092011712.1 or WP_092013432.1 or WP_092014958.1

4. Inorganic triphosphatase (PPA2), EC 3.6.1.25
   H2O + Inorganic triphosphate -> H+ + Phosphate + Diphosphate  (cytosol)
   Genes: WP_092011712.1 or WP_092013432.1

5. Phosphoenolpyruvate carboxykinase (PPCK), EC 4.1.1.49
   ATP + Oxaloacetate -> ADP + CO2 + Phosphoenolpyruvate  (cytosol)
   Genes: WP_092019187.1